# Vitamin B6 metabolism - Canis lupus familiaris (dog)
KEGG pathway cfa00750
Organism: Canis lupus familiaris (dog) (Eukaryotes > Animals > Mammals > Carnivora)
Derived from the reference map by orthology, which does not show that the pathway is active here.
Class: Metabolism > Metabolism of cofactors and vitamins

Reactions:
* 2-Oxo-3-hydroxy-4-phosphobutanoate <=> O-Phospho-4-hydroxy-L-threonine. O-Phospho-4-hydroxy-L-threonine + 2-Oxoglutarate <=> 2-Oxo-3-hydroxy-4-phosphobutanoate + L-Glutamate (R05085, EC 2.6.1.52). Catalysed by phosphoserine aminotransferase: PSAT1 (476318).
* Pyridoxine phosphate => Pyridoxal phosphate. Pyridoxine phosphate + Oxygen <=> Hydrogen peroxide + Pyridoxal phosphate (R00278, EC 1.4.3.5). Catalysed by pyridoxamine 5'-phosphate oxidase: PNPO (480540).
* Pyridoxal => Pyridoxal phosphate. ATP + Pyridoxal <=> ADP + Pyridoxal phosphate (R00174, EC 2.7.1.35). Catalysed by pyridoxine kinase: PDXK (487788).
* Pyridoxal phosphate => Pyridoxal. Pyridoxal phosphate + H2O <=> Pyridoxal + Orthophosphate (R00173, EC 3.1.3.74). Catalysed by pyridoxal phosphatase: PDXP (100688635); pyridoxal phosphate phosphatase PHOSPHO2: PHOSPHO2 (100684043).
* Pyridoxal => 4-Pyridoxate. Pyridoxal + Oxygen + H2O <=> 4-Pyridoxate + Hydrogen peroxide (R01709, EC 1.2.3.1). Catalysed by aldehyde oxidase: AOX4 (488467), AOX2 (608849).
* Pyridoxine <=> Pyridoxal. Pyridoxine + Oxygen <=> Pyridoxal + Hydrogen peroxide (R01711, EC 1.4.3.5). Catalysed by pyridoxamine 5'-phosphate oxidase: PNPO.
* Pyridoxine => Pyridoxine phosphate. ATP + Pyridoxine <=> ADP + Pyridoxine phosphate (R01909, EC 2.7.1.35). Catalysed by pyridoxine kinase: PDXK.
* Pyridoxine phosphate => Pyridoxine. Pyridoxine + Orthophosphate <=> Pyridoxine phosphate + H2O (R01911, EC 3.1.3.74). Catalysed by pyridoxal phosphatase: PDXP; pyridoxal phosphate phosphatase PHOSPHO2: PHOSPHO2.
* Pyridoxamine phosphate => Pyridoxal phosphate. Pyridoxamine phosphate + H2O + Oxygen <=> Pyridoxal phosphate + Ammonia + Hydrogen peroxide (R00277, EC 1.4.3.5). Catalysed by pyridoxamine 5'-phosphate oxidase: PNPO.
* Pyridoxamine <=> Pyridoxal. Pyridoxamine + H2O + Oxygen <=> Pyridoxal + Ammonia + Hydrogen peroxide (R01710, EC 1.4.3.5). Catalysed by pyridoxamine 5'-phosphate oxidase: PNPO.
* Pyridoxamine => Pyridoxamine phosphate. ATP + Pyridoxamine <=> ADP + Pyridoxamine phosphate (R02493, EC 2.7.1.35). Catalysed by pyridoxine kinase: PDXK.
* Pyridoxamine phosphate => Pyridoxamine. Pyridoxamine + Orthophosphate <=> Pyridoxamine phosphate + H2O (R02494, EC 3.1.3.74). Catalysed by pyridoxal phosphatase: PDXP; pyridoxal phosphate phosphatase PHOSPHO2: PHOSPHO2.
